Pathway: Selenocompound metabolism - Mesoplasma chauliocola
KEGG pathway mchc00450
Organism: Mesoplasma chauliocola (Prokaryotes > Bacteria > Mycoplasmatota > Mesoplasma)
Derived from the reference map by orthology, which does not show that the pathway is active here.
Only part of this genome's gene assignments is listed here.
Class: Metabolism > Metabolism of other amino acids

[Reactions]
L-Selenocysteine => L-Alanine + Hydrogen selenide. L-Selenocysteine + Reduced acceptor <=> Hydrogen selenide + L-Alanine + Acceptor (R03599, EC 4.4.1.16). Catalysed by cysteine desulfurase / selenocysteine lyase: CK556_01380.
L-Selenomethionine => Selenomethionyl-tRNA(Met). ATP + L-Selenomethionine + tRNA(Met) <=> AMP + Diphosphate + Selenomethionyl-tRNA(Met) (R04773, EC 6.1.1.10). Catalysed by methionyl-tRNA synthetase: CK556_00260.
Selenite => Hydrogen selenide. Hydrogen selenide + 3 NADP+ + 3 H2O <=> Selenite + 3 NADPH + 5 H+ (R03596, EC 1.8.1.9). Catalysed by thioredoxin reductase (NADPH): trxB (CK556_00395).
Methylselenic acid => Methaneselenol. 2 NADPH + 2 H+ + Methylselenic acid <=> 2 NADP+ + 2 H2O + Methaneselenol (R09372, EC 1.8.1.9). Catalysed by thioredoxin reductase (NADPH): trxB.
